Fatty acid beta-oxidation in Streptomyces lydicamycinicus

Class: Lipid metabolism. Proteins placed by automatic annotation (unreviewed entries).

Member: 3-hydroxyacyl-CoA dehydrogenase (EC 1.1.1.35). Genes: TPA0598_08_03900 (A0A0P4RE79), TPA0598_10_01950 (A0A0P4REU5)
  a (3S)-3-hydroxyacyl-CoA + NAD(+) = a 3-oxoacyl-CoA + NADH + H(+) [RHEA:22432]
